Verpa conica TJ0815 v1.0 (Vercon1)
==================================

Carbohydrate-active enzymes of this genome, by CAZy family (JGI protein ids).
Taxonomy ID: 44608
Lineage: cellular organisms; Eukaryota; Opisthokonta; Fungi; Dikarya; Ascomycota; saccharomyceta; Pezizomycotina; Pezizomycetes; Pezizales; Morchellaceae; Verpa
PMID: 40769152
Glycoside Hydrolases (GH) in 182 proteins; GlycosylTransferases (GT) in 71 proteins; Polysaccharide Lyases (PL) in 25 proteins; Carbohydrate Esterases (CE) in 23 proteins; Auxiliary Activitys (AA) in 61 proteins; Carbohydrate-Binding Modules (CBM) in 58 proteins

GH1 (3): 484422; 429910; 80847
GH2 (4): 436581; 496179; 430237; 409858
GH3 (10): 482437; 418523; 101526; 529198; 514133; 57220; 232750; 411390; 477693; 498395
GH3+CBM1 (1): 430076
GH5 (13): 435618; 68961; 452877; 397684; 258175; 510917; 503111; 492420; 476490; 475599; 202495; 472491; 314090
GH6 (2): 440260; 505765
GH7 (1): 441895
GH7+CBM1 (1): 525011
GH10 (1): 401368
GH12 (1): 499090
GH13 (5): 491070; 507002; 230058; 401847; 332877
GH13+GH133 (1): 338095
GH15 (2): 524545; 167898
GH16 (9): 411737; 493068; 85876; 241109; 512870; 461100; 426526; 398263; 440573
GH17 (8): 497782; 424910; 483067; 199129; 459223; 412966; 487537; 535595
GH18 (3): 68255; 488960; 451641
GH20 (2): 400883; 57166
GH25 (1): 486107
GH27 (3): 501573; 403093; 523908
GH27+CBMnc (1): 412817
GH28 (5): 193653; 451275; 506034; 442061; 439655
GH31 (7): 491077; 126525; 99487; 485504; 507703; 483454; 400683
GH32 (1): 185771
GH35 (4): 253707; 90049; 497441; 430529
GH36 (2): 404606; 472234
GH37 (1): 473737
GH38 (1): 255884
GH39 (2): 527718; 538158
GH43 (8): 537900; 440084; 500324; 447864; 410305; 551203; 407358; 510881
GH43+CBM35 (3): 493181; 55765; 433229
GH43+CBM91 (2): 443291; 525372
GH47 (5): 337343; 521382; 322748; 239040; 521649
GH51 (5): 532837; 506994; 533315; 17057; 321366
GH53 (1): 502185
GH55 (3): 270928; 485797; 446666
GH63 (1): 504836
GH65 (1): 409032
GH71 (1): 499102
GH72 (3): 330235; 430471; 502343
GH72+CBM43 (1): 489031
GH74 (1): 416224
GH75 (2): 438794; 471180
GH76 (4): 241617; 475098; 512337; 69490
GH78 (3): 449555; 488802; 493898
GH79 (1): 528081
GH81 (1): 21735
GH85 (1): 318528
GH88 (2): 447637; 435681
GH92 (1): 404968
GH93 (1): 473691
GH95 (2): 444537; 546321
GH105 (2): 44539; 428844
GH115 (2): 531868; 529199
GH125 (1): 491949
GH127 (1): 527717
GH128 (1): 21527
GH131+CBM1 (1): 77511
GH132 (2): 73364; 453388
GH134 (1): 523960
GH152 (1): 452495
GH154 (1): 524978
GHnc (5): 398867; 267; 400606; 440466; 524830
GT1 (5): 447004; 472859; 459938; 417717; 488512
GT2 (10): 511665; 31004; 192430; 452058; 512144; 511664; 447767; 58038; 498075; 399185
GT3 (1): 539890
GT4 (4): 494348; 494293; 461049; 511087
GT8 (4): 411077; 470515; 542449; 397909
GT15 (5): 382777; 170825; 113507; 299106; 496042
GT20 (4): 489431; 482310; 495568; 482528
GT21 (1): 485649
GT22 (4): 424190; 420719; 530115; 480268
GT24 (1): 432067
GT32 (2): 266438; 180495
GT33 (1): 526556
GT34 (3): 46452; 517045; 419144
GT35 (1): 417394
GT39 (3): 527924; 514695; 329145
GT41 (1): 491857
GT48 (1): 521697
GT50 (1): 441215
GT57 (2): 443008; 464233
GT58 (1): 413292
GT59 (1): 449656
GT62 (3): 403636; 491969; 919
GT66 (1): 429125
GT69 (2): 466522; 477720
GT76 (1): 475222
GT90 (3): 410902; 502814; 112236
GTnc (5): 464240; 491066; 487058; 413599; 452278
PL1 (11): 406743; 448226; 553711; 422671; 81298; 502628; 478526; 532942; 530937; 492949; 526622
PL3 (4): 502820; 492900; 423656; 443298
PL4 (7): 32042; 110556; 419445; 429692; 473446; 497315; 524242
PL42 (1): 448975
CE1+CBM1 (1): 501583
CE3 (1): 91059
CE4 (1): 449541
CE5 (6): 442380; 495604; 407858; 505841; 423653; 492782
CE8 (2): 433900; 549705
CE12 (2): 546617; 526259
CE16 (2): 465079; 422564
CEnc (1): 99298
AA1 (5): 530256; 466318; 436826; 468214; 522982
AA2 (1): 457364
AA3 (9): 481962; 487619; 444917; 182902; 401523; 484973; 427192; 514644; 542467
AA6 (1): 443767
AA7 (2): 436727; 465278
AA8+AA3+CBM1 (2): 416397; 461946
AA9 (19): 441942; 427946; 512993; 527103; 511152; 508285; 432691; 499100; 512938; 538745; 500148; 404255; 500542; 539421; 461106; 515790; 546583; 499507; 333009
AA9+CBM1 (5): 505851; 466673; 449932; 518316; 280842
AA11 (9): 419647; 465604; 439740; 471897; 382957; 408677; 445485; 467312; 501288
AA12 (1): 432577
AA14 (2): 468740; 512273
AA16 (1): 526629
AAnc (1): 483607
CBM1 (2): 471781; 424658
CBM1+CE12 (1): 431207
CBM1+CE16 (1): 445458
CBM1+GH10 (2): 477827; 506063
CBM1+GH27 (1): 486783
CBM1+GH45 (1): 438555
CBM1+GH5 (3): 422821; 435996; 447052
CBM1+GH6 (1): 2917
CBM1+PL1 (1): 501261
CBM1+PL3 (1): 499531
CBM13 (1): 124221
CBM18 (1): 215472
CBM18+CBM18+CBM18 (2): 473050; 44705
CBM18+CBM18+CBM18+CBM18+AA5 (1): 451688
CBM18+CBM18+CBM18+CE4 (1): 469179
CBM18+CBM18+CE4 (1): 397545
CBM18+CBM18+GH18 (1): 538137
CBM18+CE4 (3): 34211; 526389; 439153
CBM18+GH16 (1): 238182
CBM18+GH18 (1): 519856
CBM21 (2): 531885; 407627
CBM21+GH13 (1): 475885
CBM35+GH26 (1): 553779
CBM35+GH26+CBM1 (1): 515815
CBM48 (3): 389197; 493981; 310529
CBM48+GH13 (1): 501889
CBM50+CBM50 (1): 319400
CBM50+CBM50+CBM50 (1): 514268
CBM52+CBM52 (1): 472677